# Kng2
Organism: Mus musculus (translated from human by orthology)
Evidence: text mining, prediction, high-throughput screens or automatic expansion of pathway diagrams; not curated as such by hand
Identifier: A0A338P7D0

Text-mined or predicted regulation:
1. Ahr represses transcription of Kng2 [GEREDB; PMID 11549291]
2. Cebpb (CCAAT/enhancer-binding protein beta) induces transcription of Kng2 [ExTRI; PMID 18387357]
3. Cebpd (CCAAT/enhancer-binding protein delta) induces transcription of Kng2 [ExTRI; PMID 18387357]
4. Gata4 (Transcription factor GATA-4) induces transcription of Kng2 [ExTRI; PMID 18387357]
5. Nr1h4 (Bile acid receptor) induces transcription of Kng2 [ExTRI, GEREDB; PMID 12761213]
6. Transcription factors without a cited paper, each regulates transcription of Kng2: Cebpa, Ctcf, E2f1, Egr1, Foxa1, Stat1 [PAZAR, DoRothEA confidence D]; Hnf4a [ARACNe-GTEx, PAZAR, DoRothEA confidence D]